Pathway: Inflammatory bowel disease - Moschus berezovskii (Chinese forest musk deer)
KEGG pathway mbez05321
Organism: Moschus berezovskii (Chinese forest musk deer) (Eukaryotes > Animals > Mammals > Artiodactyla)
Genes are placed on KEGG's reference pathway by orthology. The organism may not use every step.
Class: Human Diseases > Immune disease

## Interactions and regulation (reference wiring, genes placed by orthology)
* Key: -> activation, -| inhibition, => induced expression, =| repressed expression, --- binding, -+- dissociation, ..> indirect effect, -/- lost interaction, ... state change.
* TLR5 -> NFKB1/RELA
* NFKB1/RELA => TNF
* TLR2 -> NFKB1/RELA
* TLR4 -> NFKB1/RELA
* IFNG -> IFNGR1/IFNGR2
* IFNGR1/IFNGR2 -> STAT1
* STAT1 => TBX21
* TBX21 -| IL4; IL5 (expression)
* TBX21 => IL12RB2
* IL12RB2 -> STAT4
* IL12RB2 => IL18R1/IL18RAP (indirect effect)
* STAT4 => IL2
* IL18R1/IL18RAP -> JUN; NFKB1/RELA (indirect effect)
* JUN => IFNG
* NFKB1/RELA => IFNG
* IL18 -> IL18R1/IL18RAP
* NFKB1/RELA => IL12A/IL12B
* IL12A/IL12B -> IL12RB2; IL12RB1
* IL12RB1 -> STAT4
* IL12RB1 => IL18R1/IL18RAP (indirect effect)
* TGFB1/TGFB2/TGFB3 -> SMAD2/SMAD3 (indirect effect)
* IL21R -> STAT3/129549901 [STAT3]
* STAT3/129549901 [STAT3] -> IL23R (indirect effect)
* IL23R -> STAT3/129549901 [STAT3]
* STAT3/129549901 [STAT3] => RORC; RORA
* RORA => IL17A/IL17F; IL22
* RORC => IL17A/IL17F; IL22
* FOXP3 -| RORC
* IL23A -> IL23R; IL12RB1
* IL12RB1 -> STAT3/129549901 [STAT3]
* IL4 -> IL4R; IL2RG
* IL2RG -> STAT6
* STAT6 => GATA3; IL10
* GATA3 => IL4 (indirect effect)
* GATA3 => IL5; IL13
* GATA3 -| IFNG (indirect effect)
* IL4R -> STAT6
* MAF => IL4
* NFATC1 => IL4
* TGFB1/TGFB2/TGFB3 -> FOXP3 (indirect effect)

## Genes
* NFKB1 (129562101): nuclear factor NF-kappa-B p105 subunit isoform X1 [K02580]
* TNF (129543262): tumor necrosis factor isoform X1 [K03156]
* IL1A (129539790): interleukin-1 alpha [K04383]
* NFATC1 (129549652): nuclear factor of activated T-cells, cytoplasmic 1 isoform X1 [K04446]
* JUN (129540610): transcription factor Jun [K04448]
* SMAD2 (129549831): mothers against decapentaplegic homolog 2 isoform X1 [K04500]
* IL1B (129539906): interleukin-1 beta [K04519]
* IFNG (129536468): interferon gamma [K04687]
* STAT3 (129544425): signal transducer and activator of transcription 3 [K04692]
* 129549901: signal transducer and activator of transcription 3-like [K04692]
* RELA (129548767): transcription factor p65 [K04735]
* IL12RB1 (129559429): interleukin-12 receptor subunit beta-1 isoform X1 [K05063]
* IL12RB2 (129540477): interleukin-12 receptor subunit beta-2 [K05064]
* IL23R (129541581): interleukin-23 receptor [K05065]
* IL2RG (129564419): cytokine receptor common subunit gamma [K05070]
* IL4R (129545473): interleukin-4 receptor subunit alpha [K05071]
* IL21R (129545475): interleukin-21 receptor [K05075]
* IFNGR1 (129560886): interferon gamma receptor 1 isoform X1 [K05132]
* IFNGR2 (129552631): interferon gamma receptor 2 [K05133]
* IL18R1 (129539318): interleukin-18 receptor 1 isoform X1 [K05173]
* IL18RAP (129539667): interleukin-18 receptor accessory protein [K05174]
* IL12A (129551055): interleukin-12 subunit alpha [K05406]
* IL12B (129558692): interleukin-12 subunit beta isoform X1 [K05425]
* IL23A (129537130): interleukin-23 subunit alpha [K05426]
* IL5 (129558706): interleukin-5 [K05428]
* IL2 (129542297): interleukin-2 [K05429]
* IL4 (129558702): interleukin-4 [K05430]
* IL13 (129558703): interleukin-13 [K05435]
* IL10 (129551731): interleukin-10 isoform X1 [K05443]
* IL22 (129536871): interleukin-22 [K05445]
* IL18 (129554333): interleukin-18 isoform X1 [K05482]
* IL17A (129543569): interleukin-17A [K05489]
* IL17F (129543592): interleukin-17F [K05494]
* 129543058: DLA class II histocompatibility antigen, DR-1 beta chain-like [K06752]
* 129543060: HLA class II histocompatibility antigen, DR alpha chain [K06752]
* 129543211: rano class II histocompatibility antigen, A beta chain-like [K06752]
* 129543214: HLA class II histocompatibility antigen, DM alpha chain isoform X1 [K06752]
* 129543215: SLA class II histocompatibility antigen, DQ haplotype D alpha chain-like [K06752]
* 129543218: HLA class II histocompatibility antigen, DQ alpha 2 chain-like isoform X1 [K06752]
* 129543236: HLA class II histocompatibility antigen, DM beta chain isoform X1 [K06752]
* 129543392: SLA class II histocompatibility antigen, DQ haplotype D alpha chain-like [K06752]
* 129543470: HLA class II histocompatibility antigen, DO alpha chain-like [K06752]
* 129543574: SLA class II histocompatibility antigen, DQ haplotype D alpha chain-like [K06752]
* 129543605: boLa class II histocompatibility antigen, DQB*0101 beta chain-like [K06752]
* 129543630: boLa class II histocompatibility antigen, DQB*0101 beta chain [K06752]
* 129543645: DLA class II histocompatibility antigen, DR-1 beta chain-like isoform X1 [K06752]
* 129543651: HLA class II histocompatibility antigen, DO beta chain [K06752]
* 129543663: boLa class II histocompatibility antigen, DQB*0101 beta chain-like [K06752]
* 129547512: SLA class II histocompatibility antigen, DQ haplotype D alpha chain-like [K06752]
* 129547513: boLa class II histocompatibility antigen, DQB*0101 beta chain-like [K06752]
* 129547514: SLA class II histocompatibility antigen, DQ haplotype D alpha chain-like [K06752]
* 129557775: boLa class II histocompatibility antigen, DQB*0101 beta chain-like [K06752]
* RORA (129563280): nuclear receptor ROR-alpha isoform X1 [K08532]
* RORC (129540856): nuclear receptor ROR-gamma isoform X1 [K08534]
* MAF (129547243): transcription factor Maf [K09035]
* TLR2 (129542442): toll-like receptor 2 isoform X1 [K10159]
* TLR4 (129557207): toll-like receptor 4 [K10160]
* FOXP3 (129534895): forkhead box protein P3 [K10163]
* NOD2 (129547114): nucleotide-binding oligomerization domain-containing protein 2 isoform X1 [K10165]
* TBX21 (129537311): T-box transcription factor TBX21 [K10166]
* TLR5 (129551657): toll-like receptor 5 [K10168]
* STAT1 (129537915): signal transducer and activator of transcription 1-alpha/beta [K11220]
* STAT4 (129538285): signal transducer and activator of transcription 4 [K11222]
* STAT6 (129536419): signal transducer and activator of transcription 6 isoform X1 [K11225]
* TGFB1 (129546785): transforming growth factor beta-1 proprotein isoform X1 [K13375]
* TGFB2 (129551685): transforming growth factor beta-2 proprotein isoform X1 [K13376]
* TGFB3 (129562431): transforming growth factor beta-3 proprotein [K13377]
* GATA3 (129556937): trans-acting T-cell-specific transcription factor GATA-3 isoform X1 [K17895]
* SMAD3 (129562707): mothers against decapentaplegic homolog 3 isoform X1 [K23605]
